Organism: Homo sapiens

Components:
LILRB3 (Leukocyte immunoglobulin-like receptor subfamily B member 3, UniProt O75022)
LRRC34 (Leucine-rich repeat-containing protein 34, UniProt Q8IZ02)

hu.MAP: huMAP3_03066.1
Evidence: machine learning method evidence used in automatic assertion (ECO:0008004)

Complex: Predicted complex LILRB3-LRRC34
Complex Portal accession: CPX-20065